A KEGG organism pathway
Organism: Pseudomonas iranensis (Prokaryotes > Bacteria > other Gammaproteobacteria > Pseudomonas)
Derived from the reference map by orthology, which does not show that the pathway is active here.
Only part of this genome's gene assignments is listed here.

Reaction sequence 1
(1) D-Arginine => 5-Guanidino-2-oxopentanoate. D-Arginine + Acceptor + H2O <=> 5-Guanidino-2-oxopentanoate + Ammonia + Reduced acceptor (R11018, EC 1.4.99.6). Catalysed by D-arginine dehydrogenase: HU724_005720.
(2) 5-Guanidino-2-oxopentanoate => L-Arginine. 5-Guanidino-2-oxopentanoate + NADH + H+ + Ammonia <=> L-Arginine + NAD+ + H2O (R11031, EC 1.4.1.25). Catalysed by L-arginine dehydrogenase: HU724_005725. Alternatively: 5-Guanidino-2-oxopentanoate + NADPH + H+ + Ammonia <=> L-Arginine + NADP+ + H2O (R11032, EC 1.4.1.25). Catalysed by L-arginine dehydrogenase: HU724_005725.

Reaction sequence 2 (genes listed for only part of it)
(1) Hydroxyproline <=> cis-4-Hydroxy-D-proline (R03296, EC 5.1.1.8). Catalysed by 4-hydroxyproline epimerase: HU724_011675.
(2) cis-4-Hydroxy-D-proline => 1-Pyrroline-4-hydroxy-2-carboxylate. Reaction R11428.
(3) 1-Pyrroline-4-hydroxy-2-carboxylate => 2,5-Dioxopentanoate. 1-Pyrroline-4-hydroxy-2-carboxylate + H2O <=> 2,5-Dioxopentanoate + Ammonia (R02280, EC 3.5.4.22). Catalysed by 1-pyrroline-4-hydroxy-2-carboxylate deaminase: HU724_011670.
(4) 2,5-Dioxopentanoate => 2-Oxoglutarate. 2,5-Dioxopentanoate + NADP+ + H2O <=> 2-Oxoglutarate + NADPH + H+ (R00264, EC 1.2.1.26). Catalysed by 2,5-dioxopentanoate dehydrogenase: HU724_011665, HU724_016470.

Further reactions
- L-Arginine <=> D-Arginine (R00567, EC 5.1.1.10). Catalysed by amino-acid racemase: HU724_014305.
- L-Alanine <=> D-Alanine (R00401, EC 5.1.1.1). Catalysed by alanine racemase: alr (HU724_000045).
- D-Alanine => D-Alanyl-D-alanine. ATP + 2 D-Alanine <=> ADP + Orthophosphate + D-Alanyl-D-alanine (R01150, EC 6.3.2.4). Catalysed by D-alanine-D-alanine ligase: HU724_023245.
- L-Glutamine <=> D-Glutamine (R00579, EC 5.1.1.10). Catalysed by amino-acid racemase: HU724_014305.
- D-Glutamine => D-Glutamate. D-Glutamine + H2O <=> D-Glutamate + Ammonia (R01579, EC 3.5.1.2, 3.5.1.38). Catalysed by glutaminase: glsB (HU724_017075); glutamin-(asparagin-)ase: HU724_010745.
- D-Glutamate => UDP-N-acetylmuramoyl-L-alanyl-D-glutamate. ATP + UDP-N-acetylmuramoyl-L-alanine + D-Glutamate <=> ADP + Orthophosphate + UDP-N-acetylmuramoyl-L-alanyl-D-glutamate (R02783, EC 6.3.2.9). Catalysed by UDP-N-acetylmuramoylalanine--D-glutamate ligase: murD (HU724_023265).
- L-Glutamate <=> D-Glutamate (R00260, EC 5.1.1.3). Catalysed by glutamate racemase: murI (HU724_023650).
- L-Serine <=> D-Serine (R00589, EC 5.1.1.10). Catalysed by amino-acid racemase: HU724_014305.
- L-Ornithine <=> D-Ornithine (R00672, EC 5.1.1.10). Catalysed by amino-acid racemase: HU724_014305.
- D-Phenylalanine => Phenylpyruvate. D-Phenylalanine + H2O + Quinone <=> Phenylpyruvate + Ammonia + Hydroquinone (R01374, EC 1.4.5.1). Catalysed by D-amino-acid dehydrogenase: dadA (HU724_000055).
- L-Cysteine <=> D-Cysteine (R00903, EC 5.1.1.10). Catalysed by amino-acid racemase: HU724_014305.
- D-Cysteine => Pyruvate. D-Cysteine + H2O <=> Hydrogen sulfide + Ammonia + Pyruvate (R01874, EC 4.4.1.15). Catalysed by D-cysteine desulfhydrase: HU724_002115.
- LL-2,6-Diaminoheptanedioate <=> meso-2,6-Diaminoheptanedioate (R02735, EC 5.1.1.7). Catalysed by diaminopimelate epimerase: HU724_018885, dapF (HU724_027380).
- meso-2,6-Diaminoheptanedioate => L-Lysine. meso-2,6-Diaminoheptanedioate <=> L-Lysine + CO2 (R00451, EC 4.1.1.20). Catalysed by diaminopimelate decarboxylase: lysA (HU724_027375).
- L-Lysine <=> D-Lysine (R00460, EC 5.1.1.10). Catalysed by amino-acid racemase: HU724_014305.

The pathway described above: D-Amino acid metabolism - Pseudomonas iranensis
KEGG pathway pie00470
Class: Metabolism > Metabolism of other amino acids

Modules complete in this genome
- D-Arginine racemization, D-arginine => L-arginine (M00947)
